Pentose phosphate pathway in Comamonas aquatica DA1877

Class: Carbohydrate degradation. Proteins placed by automatic annotation (unreviewed entries).

Sub-pathway: D-ribose 5-phosphate from D-ribulose 5-phosphate (non-oxidative stage)
Step 1 of 1: ribose-5-phosphate isomerase (EC 5.3.1.6). Genes: rpiA (AX13_00635, A0A014P6J2)
  aldehydo-D-ribose 5-phosphate = D-ribulose 5-phosphate [RHEA:14657]

Sub-pathway: D-glyceraldehyde 3-phosphate and beta-D-fructose 6-phosphate from D-ribose 5-phosphate and D-xylulose 5-phosphate (non-oxidative stage)
Step 2 of 3: transaldolase (EC 2.2.1.2). Genes: tal (AX13_15255, A0A014MFX5)
  D-sedoheptulose 7-phosphate + D-glyceraldehyde 3-phosphate = D-erythrose 4-phosphate + beta-D-fructose 6-phosphate [RHEA:17053]
